A KEGG organism pathway
Organism: Thalassovita mediterranea (Prokaryotes > Bacteria > Alphaproteobacteria > Thalassovita)
Genes are placed on KEGG's reference pathway by orthology. The organism may not use every step.

[Reaction sequence 1 (genes listed for only part of it)]
1. D-Erythrose 4-phosphate <=> 4-Phospho-D-erythronate. Reaction R01825. No gene is listed for this step.
2. 4-Phospho-D-erythronate <=> 2-Oxo-3-hydroxy-4-phosphobutanoate. Reaction R04210. No gene is listed for this step.
3. 2-Oxo-3-hydroxy-4-phosphobutanoate <=> O-Phospho-4-hydroxy-L-threonine. O-Phospho-4-hydroxy-L-threonine + 2-Oxoglutarate <=> 2-Oxo-3-hydroxy-4-phosphobutanoate + L-Glutamate (R05085, EC 2.6.1.52). Catalysed by phosphoserine aminotransferase: KUV46_04835.
4. O-Phospho-4-hydroxy-L-threonine => 2-Amino-3-oxo-4-phosphonooxybutyrate. O-Phospho-4-hydroxy-L-threonine + NAD+ <=> 2-Amino-3-oxo-4-phosphonooxybutyrate + NADH + H+ (R05681, EC 1.1.1.262). Catalysed by 4-hydroxythreonine-4-phosphate dehydrogenase: pdxA (KUV46_14685).
5. 2-Amino-3-oxo-4-phosphonooxybutyrate => 3-Amino-2-oxopropyl phosphate. 2-Amino-3-oxo-4-phosphonooxybutyrate <=> 3-Amino-2-oxopropyl phosphate + CO2 (R07406, EC 1.1.1.262). Catalysed by 4-hydroxythreonine-4-phosphate dehydrogenase: pdxA.
6. 3-Amino-2-oxopropyl phosphate => Pyridoxine phosphate. 3-Amino-2-oxopropyl phosphate + 1-Deoxy-D-xylulose 5-phosphate <=> Pyridoxine phosphate + Orthophosphate + 2 H2O (R05838, EC 2.6.99.2). Catalysed by pyridoxine 5-phosphate synthase: KUV46_11695.
7. Pyridoxine phosphate => Pyridoxal phosphate. Pyridoxine phosphate + Oxygen <=> Hydrogen peroxide + Pyridoxal phosphate (R00278, EC 1.4.3.5). Catalysed by pyridoxamine 5'-phosphate oxidase: pdxH (KUV46_11235).

[Further reactions]
* O-Phospho-4-hydroxy-L-threonine => 4-Hydroxy-L-threonine. O-Phospho-4-hydroxy-L-threonine + H2O <=> 4-Hydroxy-L-threonine + Orthophosphate (R05086, EC 4.2.3.1). Catalysed by threonine synthase: thrC (KUV46_14030).
* Pyridoxine <=> Pyridoxal. Pyridoxine + Oxygen <=> Pyridoxal + Hydrogen peroxide (R01711, EC 1.4.3.5). Catalysed by pyridoxamine 5'-phosphate oxidase: pdxH.
* Pyridoxamine phosphate => Pyridoxal phosphate. Pyridoxamine phosphate + H2O + Oxygen <=> Pyridoxal phosphate + Ammonia + Hydrogen peroxide (R00277, EC 1.4.3.5). Catalysed by pyridoxamine 5'-phosphate oxidase: pdxH.
* Pyridoxamine <=> Pyridoxal. Pyridoxamine + H2O + Oxygen <=> Pyridoxal + Ammonia + Hydrogen peroxide (R01710, EC 1.4.3.5). Catalysed by pyridoxamine 5'-phosphate oxidase: pdxH.

This pathway is Vitamin B6 metabolism - Thalassovita mediterranea.
KEGG pathway tmd00750
Class: Metabolism > Metabolism of cofactors and vitamins
